Pyruvate metabolism in Enterococcus timonensis
Subsystem of 1852364.3 (emmamglass/ProbioticsAndWomensHealth), a genome-scale metabolic model of Enterococcus timonensis. It holds 10 reactions and 17 genes.
The model file names no subsystems; reactions are grouped by the subsystem or pathway that their identifiers have in BiGG, VMH, KEGG or MetaCyc, so a group may be only a fragment of its pathway.
The model names genes by KEGG entries, such as salt:AO058_00950. These are probably homologs, not this organism's own genes.

- D-Lactaldehyde + NAD <=> 2-Oxopropanal + NADH + H+ in the cytosol. D-Lactaldehyde Dehydrogenase (EC 1.1.1.21, 1.1.1.78, 1.1.1.79), encoded by salt:AO058_00950.
- (R)-S-Lactoylglutathione <=> GSH + 2-Oxopropanal in the cytosol. (R)-S-Lactoylglutathione methylglyoxal-lyase (isomerizing) (EC 4.4.1.5), encoded by cohn:KCTCHS21_57290 or marr:BKP56_01585 or vcp:H9L18_06255.
- H2O + (R)-S-Lactoylglutathione <=> D-Lactate + GSH + H+ in the cytosol. Glyoxalase Ii (EC 3.1.2.6), encoded by bal:BACI_c42300 or myg:ASO20_01050 or plen:EIM92_12925 or cted:CTEST_07375 or sscu:CEP64_05585.
- Oxaloacetate + H+ => CO2 + Pyruvate in the cytosol. Oxaloacetate Carboxy-Lyase (Pyruvate-Forming) (EC 1.1.1.38, 1.1.1.40, 4.1.1.112), encoded by mec:Q7C_232 or ega:AL523_04205.
- O2 + Phosphate + Pyruvate + H+ => Acetylphosphate + CO2 + H2O2 in the cytosol. Pyruvate:oxygen 2-oxidoreductase (phosphorylating) (EC 1.2.3.3), encoded by wcb:AO080_07215 or eav:EH197_00580.
- H2O + Acetylphosphate => Acetate + Phosphate + H+ in the cytosol. Acylphosphatase (EC 3.6.1.7), encoded by ess:ATZ33_05255.
- ATP + Acetate => Acetyl adenylate + PPi in the cytosol. ATP:acetate adenylyltransferase (EC 6.2.1.1), encoded by msv:Mesil_1587.
- CoA + Acetyl adenylate <=> AMP + Acetyl-CoA + H+ in the cytosol. Acetyl Adenylate:Coa Acetyltransferase (EC 6.2.1.1), encoded by msv:Mesil_1587.
- CoA + Pyruvate <=> Acetyl-CoA + Formate in the cytosol. Pyruvate Formate Lyase (EC 2.3.1.54), encoded by eav:EH197_14385.
- NTP + Pyruvate <=> NDP + Phosphoenolpyruvate + H+ in the cytosol. NTP:pyruvate O2-phosphotransferase (EC 2.7.1.40), encoded by ecas:ECBG_02946.